1,6-anhydro-N-acetylmuramate degradation in Microbulbifer agarilyticus

Class: Amino-sugar metabolism. Proteins placed by automatic annotation (unreviewed entries).

Member: anhydro-N-acetylmuramic acid kinase (EC 2.7.1.170). Genes: anmK (Mag101_15690, A0A1Q2M8C8)
  1,6-anhydro-N-acetyl-beta-muramate + ATP + H2O = N-acetyl-D-muramate 6-phosphate + ADP + H(+) [RHEA:24952]
Member: N-acetylmuramic acid 6-phosphate etherase (EC 4.2.1.126). Genes: murQ (Mag101_06225, A0A1Q2M3G3), murQ (Mag101_10230, A0A1Q2M5G3)
  N-acetyl-D-muramate 6-phosphate + H2O = N-acetyl-D-glucosamine 6-phosphate + (R)-lactate [RHEA:26410]
